Organism: Metschnikowia aff. pulcherrima. Proteins placed by automatic annotation (unreviewed entries).

Sub-pathway: (S)-allantoin from urate
Step 1 of 3: factor independent urate hydroxylase (EC 1.7.3.3). Genes: MPUL0F03230 (METSCH_F03230, A0A4P6XVZ2)
  urate + O2 + H2O = 5-hydroxyisourate + H2O2 [RHEA:21368]

Pathway: urate degradation (purine metabolism) in Metschnikowia aff. pulcherrima.
